Pathway: TNF signaling pathway - Pteropus alecto (black flying fox)
KEGG pathway pale04668
Organism: Pteropus alecto (black flying fox) (Eukaryotes > Animals > Mammals > Chiroptera)
The steps and any description are KEGG's general ones. This genome's genes are matched to them by orthology.
Class: Environmental Information Processing > Signal transduction

Tumor necrosis factor (TNF), as a critical cytokine, can induce a wide range of intracellular signal pathways including apoptosis and cell survival as well as inflammation and immunity. Activated TNF is assembled to a homotrimer and binds to its receptors (TNFR1, TNFR2) resulting in the trimerization of TNFR1 or TNFR2. TNFR1 is expressed by nearly all cells and is the major receptor for TNF (also called TNF-alpha). In contrast, TNFR2 is expressed in limited cells such as CD4 and CD8 T lymphocytes, endothelial cells, microglia, oligodendrocytes, neuron subtypes, cardiac myocytes, thymocytes and human mesenchymal stem cells. It is the receptor for both TNF and LTA (also called TNF-beta). Upon binding of the ligand, TNFR mediates the association of some adaptor proteins such as TRADD or TRAF2, which in turn initiate recruitment of signal transducers. TNFR1 signaling induces activation of many genes, primarily controlled by two distinct pathways, NF-kappa B pathway and the MAPK cascade, or apoptosis and necroptosis. TNFR2 signaling activates NF-kappa B pathway including PI3K-dependent NF-kappa B pathway and JNK pathway leading to survival.

Interactions and regulation (reference wiring, genes placed by orthology)
  TNF activates TNFRSF1A.
  TNFRSF1A activates TRADD.
  TRAF2/TRAF5 activates MAP3K7, MAP3K14 and BIRC2/102884388 [BIRC2_3].
  BIRC2/102884388 [BIRC2_3] ubiquitinates RIPK1.
  RIPK1 activates IKBKG.
  MAP3K7 phosphorylates MAP2K4/MAP2K7, MAP2K3/MAP2K6 and IKBKB.
  MAP2K3/MAP2K6 phosphorylates MAPK13 group (MAPK13, MAPK11, MAPK12, MAPK14).
  MAPK13 group activates CEBPB.
  MAPK13 group acts indirectly on RPS6KA5/RPS6KA4.
  RPS6KA5/RPS6KA4 activates CREB1 group (CREB1, CREB3L4, CREB3L3, CREB3L2, CREB3, CREB3L1, ATF2, ATF4, CREB5, ATF6B).
  MAP2K4/MAP2K7 phosphorylates MAPK10/MAPK9/MAPK8.
  MAPK10/MAPK9/MAPK8 acts indirectly on JUN/FOS.
  MAPK10/MAPK9/MAPK8 activates ITCH by phosphorylation.
  ITCH inhibits CFLAR.
  CFLAR inhibits CASP8/CASP10.
  CASP8/CASP10 activates CASP7 and CASP3.
  IKBKB phosphorylates NFKBIA.
  NFKBIA dissociates from RELA/NFKB1.
  RELA/NFKB1 induces expression of CFLAR.
  MAP3K14 phosphorylates CHUK.
  MAP3K5 activates MAP2K4/MAP2K7.
  MAP3K8 activates MAP2K4/MAP2K7.
  MAP3K8 phosphorylates MAP2K1.
  MAP2K1 phosphorylates MAPK3/MAPK1.
  MAPK3/MAPK1 acts indirectly on RPS6KA5/RPS6KA4.
  ADAM17 binds RHBDF1/RHBDF2.
  RHBDF1/RHBDF2 binds FRMD8.
  RIPK1 binds RIPK3.
  RIPK3 phosphorylates MLKL.
  MLKL activates PGAM5.
  RIPK1 activates FADD by phosphorylation.
  FADD activates CASP8/CASP10.
  PGAM5 activates DNM1L by dephosphorylation.
  TNF/LTA activates TNFRSF1B.
  TNFRSF1B activates TRAF2 and DAB2IP.
  TNFRSF1B indirectly activates IRF1.
  TRAF2 activates PIK3CB group (PIK3CB, PIK3CA, PIK3CD, PIK3R1, PIK3R2, 102891637 [PIK3R1_2_3]), MAP3K14 and BIRC2/102884388 [BIRC2_3].
  MAP3K14 phosphorylates IKBKG/IKBKB/CHUK.
  IKBKG/IKBKB/CHUK phosphorylates NFKBIA.
  PIK3CB group acts indirectly on AKT3/AKT1/AKT2 (phosphorylation).
  BIRC2/102884388 [BIRC2_3] activates RIPK1.
  RIPK1 activates MAP2K3.
  MAP2K3 phosphorylates MAPK13 group.
  DAB2IP acts indirectly on MAPK10/MAPK9/MAPK8.
  MAPK10/MAPK9/MAPK8 phosphorylates JUN.
  IRF1 induces expression of IFNB1.

Genes
  MAPK13 (102877720): mitogen-activated protein kinase 13 [K04441; EC 2.7.11.24]
  CASP10 (102877929): caspase-10 isoform X3 [K04400; EC 3.4.22.63]
  CASP8 (102878181): caspase-8 [K04398; EC 3.4.22.61]
  CCL5 (102878371): C-C motif chemokine 5 [K12499]
  RELA (102878395): transcription factor p65 [K04735]
  CREB3L4 (102878515): cyclic AMP-responsive element-binding protein 3-like protein 4 [K09048]
  PIK3R1 (102879163): phosphatidylinositol 3-kinase regulatory subunit alpha isoform X1 [K02649]
  CREB3L3 (102879289): cyclic AMP-responsive element-binding protein 3-like protein 3 [K09048]
  AKT3 (102879337): RAC-gamma serine/threonine-protein kinase isoform X1 [K04456; EC 2.7.11.1]
  PIK3R2 (102879453): phosphatidylinositol 3-kinase regulatory subunit beta [K02649]
  CHUK (102879469): inhibitor of nuclear factor kappa-B kinase subunit alpha [K04467; EC 2.7.11.10]
  FAS (102879561): tumor necrosis factor receptor superfamily member 6 isoform X5 [K04390]
  JUNB (102879600): transcription factor jun-B [K09028]
  CASP7 (102879606): caspase-7 [K04397; EC 3.4.22.60]
  TRAF5 (102879730): TNF receptor-associated factor 5 isoform X1 [K09849]
  TNFRSF1B (102880090): tumor necrosis factor receptor superfamily member 1B [K05141]
  IKBKG (102880203): NF-kappa-B essential modulator isoform X1 [K07210]
  PIK3CB (102880320): phosphatidylinositol 4,5-bisphosphate 3-kinase catalytic subunit beta isoform [K00922; EC 2.7.1.153]
  CXCL10 (102880650): C-X-C motif chemokine 10 [K12671]
  NFKB1 (102880692): nuclear factor NF-kappa-B p105 subunit isoform X1 [K02580]
  TRAF3 (102881091): TNF receptor-associated factor 3 [K03174]
  NOD2 (102881890): nucleotide-binding oligomerization domain-containing protein 2 isoform X1 [K10165]
  CYLD (102882294): ubiquitin carboxyl-terminal hydrolase CYLD [K08601; EC 3.4.19.12]
  RHBDF1 (102882313): inactive rhomboid protein 1 [K27588]
  MAP3K7 (102882452): mitogen-activated protein kinase kinase kinase 7 isoform X1 [K04427; EC 2.7.11.25]
  TAB1 (102882572): TGF-beta-activated kinase 1 and MAP3K7-binding protein 1 [K04403]
  CREB3L2 (102882888): cyclic AMP-responsive element-binding protein 3-like protein 2 isoform X1 [K09048]
  JAG1 (102883084): protein jagged-1 [K06052]
  DNM1L (102883219): dynamin-1-like protein isoform X3 [K17065; EC 3.6.5.5]
  VCAM1 (102883248): vascular cell adhesion protein 1 [K06527]
  102883786: C-C motif chemokine 2 [K14624]
  VEGFC (102884251): vascular endothelial growth factor C [K05449]
  102884388: baculoviral IAP repeat-containing protein 2/3 [K16060]
  CX3CL1 (102884570): fractalkine [K05508]
  CREB5 (102884583): cyclic AMP-responsive element-binding protein 5 isoform X1 [K09047]
  BIRC2 (102884651): baculoviral IAP repeat-containing protein 2 isoform X1 [K16060]
  IL18R1 (102884945): interleukin-18 receptor 1 [K05173]
  MAPK10 (102885064): mitogen-activated protein kinase 10 isoform X5 [K04440; EC 2.7.11.24]
  AKT1 (102885144): RAC-alpha serine/threonine-protein kinase isoform X1 [K04456; EC 2.7.11.1]
  RIPK1 (102885162): receptor-interacting serine/threonine-protein kinase 1 [K02861; EC 2.7.11.1]
  XIAP (102885349): E3 ubiquitin-protein ligase XIAP [K04725; EC 2.3.2.27]
  MAPK3 (102885749): mitogen-activated protein kinase 3 [K04371; EC 2.7.11.24]
  TNFRSF1A (102885752): tumor necrosis factor receptor superfamily member 1A [K03158]
  CEBPB (102885783): CCAAT/enhancer-binding protein beta [K10048]
  102886139: stromelysin-1 [K01394; EC 3.4.24.17]
  102886142: C-X-C motif chemokine 1/2/3 [K05505]
  102886385: C-X-C motif chemokine 1/2/3 [K05505]
  MAP2K3 (102886389): dual specificity mitogen-activated protein kinase kinase 3 isoform X1 [K04432; EC 2.7.12.2]
  CREB3 (102886510): cyclic AMP-responsive element-binding protein 3 isoform X1 [K09048]
  PTGS2 (102886561): prostaglandin G/H synthase 2 [K11987; EC 1.14.99.1]
  MMP14 (102887003): matrix metalloproteinase-14 [K07763; EC 3.4.24.80]
  TNFAIP3 (102887009): tumor necrosis factor alpha-induced protein 3 [K11859; EC 3.4.19.12]
  SELE (102887233): E-selectin [K06494]
  IL15 (102887558): interleukin-15 isoform X2 [K05433]
  TNF (102887632): tumor necrosis factor [K03156]
  SOCS3 (102887834): suppressor of cytokine signaling 3 [K04696]
  LTA (102887880): lymphotoxin-alpha isoform X1 [K05468]
  CREB1 (102888198): cyclic AMP-responsive element-binding protein 1 isoform X1 [K05870]
  MAPK11 (102888602): mitogen-activated protein kinase 11 isoform X1 [K04441; EC 2.7.11.24]
  MAP2K6 (102888822): dual specificity mitogen-activated protein kinase kinase 6 [K04433; EC 2.7.12.2]
  MAPK12 (102888845): mitogen-activated protein kinase 12 isoform X1 [K04441; EC 2.7.11.24]
  MAP3K5 (102888994): mitogen-activated protein kinase kinase kinase 5 [K04426; EC 2.7.11.25]
  ATF2 (102889014): cyclic AMP-dependent transcription factor ATF-2 isoform X1 [K04450]
  BCL3 (102889072): B-cell lymphoma 3 protein [K09258]
  VEGFD (102889143): vascular endothelial growth factor D [K05449]
  LIF (102889191): leukemia inhibitory factor isoform X1 [K05419]
  PIK3CA (102889227): phosphatidylinositol 4,5-bisphosphate 3-kinase catalytic subunit alpha isoform [K00922; EC 2.7.1.153]
  TRAF2 (102889343): TNF receptor-associated factor 2 isoform X1 [K03173; EC 2.3.2.27]
  MMP9 (102889517): matrix metalloproteinase-9 [K01403; EC 3.4.24.35]
  PIK3CD (102889576): LOW QUALITY PROTEIN: phosphatidylinositol 4,5-bisphosphate 3-kinase catalytic subunit delta isoform [K00922; EC 2.7.1.153]
  CCL20 (102889711): C-C motif chemokine 20 isoform X1 [K14625]
  RIPK3 (102889734): receptor-interacting serine/threonine-protein kinase 3 isoform X1 [K08847; EC 2.7.11.1]
  FRMD8 (102889982): FERM domain-containing protein 8 isoform X1 [K23972]
  IFNB1 (102890512): interferon beta [K05415]
  MAPK9 (102890689): mitogen-activated protein kinase 9 isoform X1 [K04440; EC 2.7.11.24]
  IRF1 (102891013): interferon regulatory factor 1 isoform X1 [K09444]
  PGAM5 (102891041): serine/threonine-protein phosphatase PGAM5, mitochondrial isoform X1 [K15637; EC 3.1.3.16]
  NFKBIA (102891056): NF-kappa-B inhibitor alpha [K04734]
  FOS (102891428): proto-oncogene c-Fos [K04379]
  102891637: phosphoinositide-3-kinase regulatory subunit alpha/beta/delta [K02649]
  DAB2IP (102891786): disabled homolog 2-interacting protein isoform X1 [K19901]
  FADD (102892511): FAS-associated death domain protein [K02373]
  RHBDF2 (102892515): inactive rhomboid protein 2 [K27588]
  MAP2K7 (102892533): dual specificity mitogen-activated protein kinase kinase 7 [K04431; EC 2.7.12.2]
  MAPK8 (102892777): mitogen-activated protein kinase 8 isoform X1 [K04440; EC 2.7.11.24]
  102892780: C-X-C motif chemokine 5/6 [K05506]
  CSF2 (102893042): granulocyte-macrophage colony-stimulating factor [K05427]
  IL1B (102893238): interleukin-1 beta [K04519]
  IKBKB (102893261): inhibitor of nuclear factor kappa-B kinase subunit beta isoform X1 [K07209; EC 2.7.11.10]
  102893266: C-X-C motif chemokine 1/2/3 [K05505]
  TAB3 (102893268): TGF-beta-activated kinase 1 and MAP3K7-binding protein 3 isoform X1 [K12793]
  TRADD (102893401): tumor necrosis factor receptor type 1-associated DEATH domain protein [K03171]
  CSF1 (102894339): macrophage colony-stimulating factor 1 isoform X2 [K05453]
  TRAF1 (102894412): TNF receptor-associated factor 1 [K03172]
  ADAM17 (102894565): disintegrin and metalloproteinase domain-containing protein 17 isoform X1 [K06059; EC 3.4.24.86]
  CREB3L1 (102894633): cyclic AMP-responsive element-binding protein 3-like protein 1 isoform X1 [K09048]
  MAP2K4 (102894945): dual specificity mitogen-activated protein kinase kinase 4 isoform X3 [K04430; EC 2.7.12.2]
  EDN1 (102895320): endothelin-1 [K16366]
  MAPK1 (102895390): mitogen-activated protein kinase 1 [K04371; EC 2.7.11.24]
  IL6 (102895746): interleukin-6 [K05405]
  MAPK14 (102895900): mitogen-activated protein kinase 14 isoform X1 [K04441; EC 2.7.11.24]
  JUN (102896121): transcription factor AP-1 [K04448]
  ATF4 (102896553): cyclic AMP-dependent transcription factor ATF-4 [K04374]
  MAP3K8 (102896654): mitogen-activated protein kinase kinase kinase 8 isoform X2 [K04415; EC 2.7.11.25]
  MAP2K1 (102897122): dual specificity mitogen-activated protein kinase kinase 1 isoform X1 [K04368; EC 2.7.12.2]
  CASP3 (102897289): caspase-3 [K02187; EC 3.4.22.56]
  ICAM1 (102897326): intercellular adhesion molecule 1 [K06490]
  MAP3K14 (102897751): mitogen-activated protein kinase kinase kinase 14 [K04466; EC 2.7.11.25]
  RPS6KA5 (102897813): ribosomal protein S6 kinase alpha-5 [K04445; EC 2.7.11.1]
  RPS6KA4 (102897828): ribosomal protein S6 kinase alpha-4 isoform X1 [K16510; EC 2.7.11.1]
  ITCH (102897965): E3 ubiquitin-protein ligase Itchy homolog [K05632; EC 2.3.2.26]
  ATF6B (102898128): cyclic AMP-dependent transcription factor ATF-6 beta isoform X3 [K09049]
  CFLAR (102898217): CASP8 and FADD-like apoptosis regulator isoform X1 [K04724]
  AKT2 (102898305): LOW QUALITY PROTEIN: RAC-beta serine/threonine-protein kinase [K04456; EC 2.7.11.1]
  TAB2 (102898592): TGF-beta-activated kinase 1 and MAP3K7-binding protein 2 [K04404]
  MLKL (102898915): mixed lineage kinase domain-like protein [K08849; EC 2.7.11.1]

Related pathways
  MAPK signaling pathway; NF-kappa B signaling pathway; Ubiquitin mediated proteolysis; PI3K-Akt signaling pathway; Apoptosis
